CTP biosynthesis via de novo pathway in Actinomyces ruminicola

Class: Pyrimidine metabolism. Proteins placed by automatic annotation (unreviewed entries).

Sub-pathway: UDP from UMP (UMPK route)
Step 1 of 1: UMP kinase (EC 2.7.4.22). Genes: pyrH (SAMN05216355_101123, A0A1G9ZBR9)
  UMP + ATP = UDP + ADP [RHEA:24400]

Sub-pathway: CTP from UDP
Step 2 of 2: CTP synthase (glutamine hydrolyzing) (EC 6.3.4.2). Genes: pyrG (SAMN05216355_11215, A0A1H0DU54)
  UTP + L-glutamine + ATP + H2O = CTP + L-glutamate + ADP + phosphate + 2 H(+) [RHEA:26426]
  UTP + NH4(+) + ATP = CTP + ADP + phosphate + 2 H(+) [RHEA:16597]
  L-glutamine + H2O = L-glutamate + NH4(+) [RHEA:15889]
